Clusters of the STRING functional association network
Organism: Lactiplantibacillus pentosus
Each line gives the genes, then the name.

GCA_001188985_03141, BB562_02545, BB562_02565, BB562_02570, BB562_02575, BB562_02580 -> Mixed, incl. BspA type Leucine rich repeat region (6 copies), and HxlR-like helix-turn-helix
BB562_06080, BB562_10425, sat, cysC, BB562_10410, BB562_10405 -> Sulfur metabolism, and Transferase activity, transferring sulphur-containing groups
pyrH, frr, BB562_07480, BB562_07485, rseP, rimP, BB562_07515, infB, rbfA, truB, BB562_07570 -> Mixed, incl. Ribosomal small subunit biogenesis, and FAD synthetase
rimP, BB562_07515, infB, rbfA, truB, BB562_07570 -> Mixed, incl. Ribosomal small subunit biogenesis, and FAD synthetase
BB562_13185, GCA_001188985_03285, GCA_001188985_03286, BB562_10890, GCA_001188985_03288, BB562_10880, BB562_10875, GCA_001188985_03291, GCA_001188985_03292, GCA_001188985_03293, BB562_03595, BB562_03600, BB562_03605 -> Mixed, incl. UDP-N-acetylmuramoyl-tripeptide-D-alanyl-D-alanine ligase activity, and Glycosyl transferases group 1
GCA_001188985_03288, BB562_10880, BB562_10875, GCA_001188985_03291, GCA_001188985_03292, GCA_001188985_03293 -> UDP-N-acetylmuramoyl-tripeptide-D-alanyl-D-alanine ligase activity, and Glycosyl transferases group 1
BB562_01805, GCA_001188985_00154, BB562_01355, BB562_00275, BB562_00270, BB562_00265, BB562_00260, BB562_00255, BB562_00250, BB562_15575, BB562_03280, BB562_11810, BB562_13215, BB562_13220, BB562_14200, BB562_14205, BB562_05075, BB562_04695, BB562_04690, BB562_02995, BB562_10735 -> Mixed, incl. CAAX-box protein processing, and Nitroreductase
BB562_01805, GCA_001188985_00154, BB562_01355, BB562_00275, BB562_00270, BB562_00265, BB562_00260, BB562_00255, BB562_00250, BB562_15575, BB562_03280, BB562_11810, BB562_05075, BB562_04695, BB562_04690, BB562_02995 -> Mixed, incl. Nitroreductase, and CAAX-box protein processing
BB562_01805, GCA_001188985_00154, BB562_01355, BB562_03280, BB562_05075, BB562_04695, BB562_04690, BB562_02995 -> CAAX-box protein processing, and Nitroreductase
BB562_00275, BB562_00270, BB562_00265, BB562_00260, BB562_00255 -> Mixed, incl. Protein of unknown function (DUF3923), and Synthesis and degradation of ketone bodies
BB562_13215, BB562_13220, BB562_14200, BB562_14205, BB562_10735 -> Mixed, incl. Nicotinamide riboside transport, and Citrate transporter
BB562_14465, BB562_01940, BB562_01930, BB562_01625, BB562_01585, BB562_01360, BB562_15640, BB562_15210, BB562_11170, BB562_11250, BB562_06450, BB562_06455, BB562_06750, BB562_06770, BB562_07655, BB562_08070, BB562_08330, BB562_08455, BB562_08460, BB562_08500, BB562_08580, GCA_001188985_01417, BB562_08610, BB562_09490, BB562_09495, BB562_09500, BB562_09660, BB562_12295, BB562_12760, BB562_12765, BB562_06040, BB562_05600, BB562_04585, BB562_04580, BB562_04575, BB562_04570, BB562_04350, BB562_04345, BB562_02080, BB562_02040, BB562_02035, BB562_02800, BB562_10720, BB562_03715, BB562_03720 -> Mostly uncharacterized, incl. Lysozyme activity, and Lysin motif
BB562_01940, BB562_01930, BB562_11170, BB562_11250, BB562_06770, BB562_07655, BB562_08330, BB562_08460, BB562_08500, BB562_08580, BB562_09490, BB562_09495, BB562_09500, BB562_12760, BB562_12765, BB562_05600, BB562_02040, BB562_02035, BB562_10720 -> Mostly uncharacterized, incl. AzlC protein, and UPF0145 domain superfamily
BB562_01940, BB562_01930, BB562_11170, BB562_11250, BB562_06770, BB562_08500, BB562_08580, BB562_09490, BB562_09495, BB562_09500, BB562_12760, BB562_12765, BB562_05600, BB562_10720 -> Mostly uncharacterized, incl. UPF0145 domain superfamily, and dUTP diphosphatase activity
BB562_11170, BB562_08500, BB562_08580, BB562_09490, BB562_09495, BB562_09500 -> Mixed, incl. dUTP diphosphatase activity, and MucBP domain
BB562_01940, BB562_01930, BB562_06770, BB562_12760, BB562_12765 -> Mixed, incl. Oxidoreductase activity, acting on NAD(P)H, quinone or similar compound as acceptor
pyrH, frr, BB562_07480, BB562_07485, rseP -> Mixed, incl. De novo CTP biosynthetic process, and PDZ domain
BB562_07655, BB562_08330, BB562_08460, BB562_02040, BB562_02035 -> Mixed, incl. AzlC protein, and Branched-chain amino acid transport, AzlD
BB562_14465, BB562_01625, BB562_01585, BB562_15640, BB562_15210, BB562_06750, BB562_08070, BB562_08455, GCA_001188985_01417, BB562_08610, BB562_09660, BB562_12295, BB562_06040, BB562_04350, BB562_04345, BB562_02080, BB562_03715, BB562_03720 -> Mixed, incl. Lysozyme activity, and HSP20-like chaperone
BB562_14465, BB562_01625, BB562_01585, BB562_15640, BB562_15210, BB562_06750, BB562_08455, BB562_09660, BB562_12295, BB562_06040, BB562_02080, BB562_03715, BB562_03720 -> Mostly uncharacterized, incl. Peptidase, metallopeptidase, and MerR HTH family regulatory protein
BB562_15210, BB562_06750, BB562_12295, BB562_06040, BB562_02080 -> Mixed, incl. MerR HTH family regulatory protein, and Bacterial membrane protein YfhO
BB562_03770, BB562_16270, BB562_15505, BB562_15500, BB562_15485, BB562_15480, BB562_15245, BB562_07405, BB562_11520, BB562_11525, GCA_001188985_01892, BB562_12850, BB562_12855, BB562_12975, BB562_12980, BB562_05790, BB562_05735, BB562_05225, BB562_05220, BB562_02860, BB562_10765 -> Mixed, incl. Helix_turn_helix multiple antibiotic resistance protein, and Bacterial regulatory proteins, tetR family
BB562_16270, BB562_15505, BB562_15480, BB562_05225, BB562_05220, BB562_02860, BB562_10765 -> Mixed, incl. Type I phosphodiesterase / nucleotide pyrophosphatase, and Tetracyclin repressor-like, C-terminal domain superfamily
BB562_03770, BB562_11525, BB562_12850, BB562_12855, BB562_12975, BB562_12980 -> Transcription regulators MarR/SlyA-like, and Cation/H+ exchanger
lysS, serS, pyrG, metG, trpS, ileS, proS, lepA, hisS, aspS, topA, recG, pheT, pheS, serS-2, valS, argS, leuS -> tRNA aminoacylation, and TOPRIM domain
BB562_01330, BB562_15295, BB562_12790, BB562_04735, BB562_04020, BB562_02915, BB562_02920 -> Mixed, incl. MMPL family, and Zinc-dependent metalloprotease
lysS, metG, ileS, proS, hisS, aspS, topA, pheT, pheS, valS, argS, leuS -> tRNA aminoacylation
BB562_15690, BB562_15685, BB562_15680, BB562_15205, BB562_07675, BB562_12140, BB562_12710, BB562_13005, ung, GCA_001188985_01999, BB562_13030, BB562_05875, BB562_05870, BB562_05865, BB562_05775, BB562_05770, BB562_15130, BB562_10390 -> Mostly uncharacterized, incl. Uracil DNA N-glycosylase activity, and Protein of unknown function DUF1694
BB562_15690, BB562_15685, BB562_15680, BB562_15205, BB562_07675, BB562_12140, BB562_12710, BB562_05775, BB562_05770, BB562_15130, BB562_10390 -> Mostly uncharacterized, incl. DNA-binding HTH domain, TetR-type, and Zinc-binding dehydrogenase
BB562_15690, BB562_15685, BB562_15680, BB562_12140, BB562_15130, BB562_10390 -> Mixed, incl. DNA-binding HTH domain, TetR-type, and ATP hydrolysis activity
metG, topA, pheT, pheS, leuS -> phenylalanyl-tRNA aminoacylation, and tRNA synthetases class I (I, L, M and V)
BB562_15205, BB562_07675, BB562_12710, BB562_05775, BB562_05770 -> Mixed, incl. Zinc-binding dehydrogenase
BB562_01390, BB562_01385, BB562_01380, BB562_16250, BB562_06535, BB562_06950, BB562_12300, BB562_12305, BB562_10440, BB562_10730, BB562_10725 -> Mostly uncharacterized, incl. AzlC protein, and FeS cluster biogenesis
BB562_01390, BB562_01385, BB562_01380, BB562_16250, BB562_10440 -> Mixed, incl. PD-(D/E)XK nuclease superfamily, and UspA
BB562_15520, BB562_11225, BB562_11230, BB562_06745, BB562_07700, BB562_08225, BB562_11660, BB562_11670, BB562_11675, BB562_05110, BB562_04480 -> Mixed, incl. NlpC/P60 family, and Amidase activity
BB562_15520, BB562_06745, BB562_07700, BB562_08225, BB562_05110 -> NlpC/P60 family, and N-acetylmuramoyl-L-alanine amidase activity
BB562_01765, BB562_01760, GCA_001188985_00145, GCA_001188985_00149, GCA_001188985_00150, GCA_001188985_00692, GCA_001188985_00693, BB562_08440, BB562_08445, BB562_09570, BB562_09575, BB562_09580, BB562_06195, BB562_06190, BB562_06185, BB562_06180, BB562_05880, BB562_04380, BB562_02490, BB562_14880, BB562_14885, BB562_10115, BB562_10110, BB562_02520, BB562_02525, BB562_02625, BB562_02630, BB562_10760, BB562_10755 -> Mixed, incl. LytTr DNA-binding domain, and Histidine kinase-like ATPases
BB562_01765, BB562_01760, GCA_001188985_00145, GCA_001188985_00149, GCA_001188985_00150, BB562_08440, BB562_08445, BB562_09570, BB562_09575, BB562_09580, BB562_05880, BB562_04380, BB562_02490, BB562_10115, BB562_10110, BB562_02520, BB562_02525, BB562_02625, BB562_02630, BB562_10760, BB562_10755 -> LytTr DNA-binding domain, and Histidine kinase-like ATPases
BB562_01765, BB562_01760, GCA_001188985_00145, GCA_001188985_00149, GCA_001188985_00150, BB562_05880, BB562_04380, BB562_10115, BB562_10110, BB562_02520, BB562_02525, BB562_02625, BB562_10760, BB562_10755 -> LytTr DNA-binding domain, and Histidine kinase-like ATPases
BB562_01765, BB562_01760, BB562_05880, BB562_04380, BB562_10115, BB562_10110, BB562_02625 -> LytTr DNA-binding domain, and Histidine kinase-like ATPases
